One subsystem of iCEL1273 (Mouse-GEM), a genome-scale metabolic model of Caenorhabditis elegans: 61 reactions and 11 genes.

1. Acyl-CoA:L-carnitine O-acyltransferase I (Dodecanoyl-CoA )
   L-Carnitine + Dodecanoyl-CoA (n-C12:0CoA) → CoA + dodecanoyl carnitine  (cytosol)
   Genes: cpt-1 or cpt-3 or cpt-4 or cpt-5 or cpt-6
   Note: GENE_LIST: cpt-5; cpt-4; cpt-6; cpt-1; cpt-3
Equation: [c] : crn + ddcacoa = coa + ddcrn

2. Carnitine-acylcarnitine translocase (translocating ddcrn)
   dodecanoyl carnitine [cytosol] → dodecanoyl carnitine [mitochondria]
   Genes: dif-1 or slc-25A29
   Note: GENE_LIST: C54G10.4; dif-1
Equation: ddcrn[c] = ddcrn[m]

3. Acyl-CoA:L-carnitine O-acyltransferase II (Dodecanoyl-CoA )
   CoA + dodecanoyl carnitine → Dodecanoyl-CoA (n-C12:0CoA) + L-Carnitine  (mitochondria)
   Genes: cpt-2
   Note: GENE_LIST: cpt-2
Equation: [m] : coa + ddcrn = crn + ddcacoa

4. Octanoyl-CoA:L-carnitine O-octanoyltransferase
   L-Carnitine + Octanoyl-CoA (n-C8:0CoA) → CoA + Octanoyl carnitine  (cytosol)
   Genes: F41E7.6 or T20B3.1
   Note: GENE_LIST: F41E7.6; T20B3.1
Equation: [c] : crn + occoa = coa + occrn

5. Carnitine-acylcarnitine translocase (occrn)
   Octanoyl carnitine [cytosol] → Octanoyl carnitine [mitochondria]
   Genes: dif-1 or slc-25A29
   Note: GENE_LIST: C54G10.4; dif-1
Equation: occrn[c] = occrn[m]

6. Acyl-CoA:L-carnitine O-acyltransferase II (Octanoyl-CoA)
   CoA + Octanoyl carnitine → Octanoyl-CoA (n-C8:0CoA) + L-Carnitine  (mitochondria)
   Genes: cpt-2
   Note: GENE_LIST: cpt-2
Equation: [m] : coa + occrn = crn + occoa

7. Acyl-CoA:L-carnitine O-acyltransferase I (intermediary fatty acyl [C8:1]-CoA)
   L-Carnitine + Intermediary fatty acid C8:1 → CoA + Fatty acyl C8:1 carnitine  (cytosol)
   Genes: F41E7.6 or T20B3.1
   Note: GENE_LIST: F41E7.6; T20B3.1
Equation: [c] : crn + fa8p1n3coa = coa + fa8p1n3crn

8. Carnitine-acylcarnitine translocase (fa8p1n3crn)
   Fatty acyl C8:1 carnitine [cytosol] → Fatty acyl C8:1 carnitine [mitochondria]
   Genes: dif-1 or slc-25A29
   Note: GENE_LIST: C54G10.4; dif-1
Equation: fa8p1n3crn[c] = fa8p1n3crn[m]

9. Acyl-CoA:L-carnitine O-acyltransferase II (intermediary fatty acyl [C8:1]-CoA)
   CoA + Fatty acyl C8:1 carnitine → L-Carnitine + Intermediary fatty acid C8:1  (mitochondria)
   Genes: cpt-2
   Note: GENE_LIST: cpt-2
Equation: [m] : coa + fa8p1n3crn = crn + fa8p1n3coa

10. Acyl-CoA:L-carnitine O-acyltransferase I (vaccenyl CoA)
   L-Carnitine + Vaccenyl coenzyme A → CoA + Vaccenyl carnitine  (cytosol)
   Genes: cpt-1 or cpt-3 or cpt-4 or cpt-5 or cpt-6
   Note: GENE_LIST: cpt-5; cpt-4; cpt-6; cpt-1; cpt-3
Equation: [c] : crn + vacccoa = coa + vacccrn

11. Carnitine-acylcarnitine translocase (vacccrn)
   Vaccenyl carnitine [cytosol] → Vaccenyl carnitine [mitochondria]
   Genes: dif-1 or slc-25A29
   Note: GENE_LIST: C54G10.4; dif-1
Equation: vacccrn[c] = vacccrn[m]

12. Acyl-CoA:L-carnitine O-acyltransferase II (vaccenyl CoA)
   CoA + Vaccenyl carnitine → L-Carnitine + Vaccenyl coenzyme A  (mitochondria)
   Genes: cpt-2
   Note: GENE_LIST: cpt-2
Equation: [m] : coa + vacccrn = crn + vacccoa

13. Acyl-CoA:L-carnitine O-acyltransferase I (Octadecenoyl-CoA )
   L-Carnitine + Octadecenoyl-CoA (n-C18:1CoA) → CoA + Octadecenoyl carnitine  (cytosol)
   Genes: cpt-1 or cpt-3 or cpt-4 or cpt-5 or cpt-6
   Note: GENE_LIST: cpt-5; cpt-4; cpt-6; cpt-1; cpt-3
Equation: [c] : crn + odecoa = coa + odecrn

14. Carnitine-acylcarnitine translocase (odecrn)
   Octadecenoyl carnitine [cytosol] → Octadecenoyl carnitine [mitochondria]
   Genes: dif-1 or slc-25A29
   Note: GENE_LIST: C54G10.4; dif-1
Equation: odecrn[c] = odecrn[m]

15. Acyl-CoA:L-carnitine O-acyltransferase II (Octadecenoyl-CoA )
   CoA + Octadecenoyl carnitine → L-Carnitine + Octadecenoyl-CoA (n-C18:1CoA)  (mitochondria)
   Genes: cpt-2
   Note: GENE_LIST: cpt-2
Equation: [m] : coa + odecrn = crn + odecoa

16. Acyl-CoA:L-carnitine O-acyltransferase I (linoleic CoA)
   L-Carnitine + linoleic coenzyme A → CoA + Linoleyl carnitine  (cytosol)
   Genes: cpt-1 or cpt-3 or cpt-4 or cpt-5 or cpt-6
   Note: GENE_LIST: cpt-5; cpt-4; cpt-6; cpt-1; cpt-3
Equation: [c] : crn + lnlccoa = coa + lnlccrn

17. Carnitine-acylcarnitine translocase (lnlccrn)
   Linoleyl carnitine [cytosol] → Linoleyl carnitine [mitochondria]
   Genes: dif-1 or slc-25A29
   Note: GENE_LIST: C54G10.4; dif-1
Equation: lnlccrn[c] = lnlccrn[m]

18. Acyl-CoA:L-carnitine O-acyltransferase II (linoleic CoA)
   CoA + Linoleyl carnitine → L-Carnitine + linoleic coenzyme A  (mitochondria)
   Genes: cpt-2
   Note: GENE_LIST: cpt-2
Equation: [m] : coa + lnlccrn = crn + lnlccoa

19. Acyl-CoA:L-carnitine O-acyltransferase I (dihomo-gamma-linolenyl CoA)
   L-Carnitine + dihomo-gamma-linolenyl coenzyme A → CoA + dihomo-gamma-linolenyl carnitine  (cytosol)
   Genes: cpt-1 or cpt-3 or cpt-4 or cpt-5 or cpt-6
   Note: GENE_LIST: cpt-5; cpt-4; cpt-6; cpt-1; cpt-3
Equation: [c] : crn + dlnlcgcoa = coa + dlnlcgcrn

20. Carnitine-acylcarnitine translocase (dlnlcgcrn)
   dihomo-gamma-linolenyl carnitine [cytosol] → dihomo-gamma-linolenyl carnitine [mitochondria]
   Genes: dif-1 or slc-25A29
   Note: GENE_LIST: C54G10.4; dif-1
Equation: dlnlcgcrn[c] = dlnlcgcrn[m]

21. Acyl-CoA:L-carnitine O-acyltransferase II (dihomo-gamma-linolenyl CoA)
   CoA + dihomo-gamma-linolenyl carnitine → L-Carnitine + dihomo-gamma-linolenyl coenzyme A  (mitochondria)
   Genes: cpt-2
   Note: GENE_LIST: cpt-2
Equation: [m] : coa + dlnlcgcrn = crn + dlnlcgcoa

22. Acyl-CoA:L-carnitine O-acyltransferase I (timnodonyl CoA)
   L-Carnitine + timnodonyl coenzyme A → CoA + Timnodonyl carnitine  (cytosol)
   Genes: cpt-1 or cpt-3 or cpt-4 or cpt-5 or cpt-6
   Note: GENE_LIST: cpt-5; cpt-4; cpt-6; cpt-1; cpt-3
Equation: [c] : crn + tmndnccoa = coa + tmndnccrn

23. Carnitine-acylcarnitine translocase (tmndnccrn)
   Timnodonyl carnitine [cytosol] → Timnodonyl carnitine [mitochondria]
   Genes: dif-1 or slc-25A29
   Note: GENE_LIST: C54G10.4; dif-1
Equation: tmndnccrn[c] = tmndnccrn[m]

24. Acyl-CoA:L-carnitine O-acyltransferase II (timnodonyl CoA)
   CoA + Timnodonyl carnitine → L-Carnitine + timnodonyl coenzyme A  (mitochondria)
   Genes: cpt-2
   Note: GENE_LIST: cpt-2
Equation: [m] : coa + tmndnccrn = crn + tmndnccoa

25. Acyl-CoA:L-carnitine O-acyltransferase I (eicosatetranoyl CoA)
   L-Carnitine + eicosatetranoyl coenzyme A → CoA + Eicosatetranoyl carnitine  (cytosol)
   Genes: cpt-1 or cpt-3 or cpt-4 or cpt-5 or cpt-6
   Note: GENE_LIST: cpt-5; cpt-4; cpt-6; cpt-1; cpt-3
Equation: [c] : crn + eicostetcoa = coa + eicostetcrn

26. Carnitine-acylcarnitine translocase (eicostetcrn)
   Eicosatetranoyl carnitine [cytosol] → Eicosatetranoyl carnitine [mitochondria]
   Genes: dif-1 or slc-25A29
   Note: GENE_LIST: C54G10.4; dif-1
Equation: eicostetcrn[c] = eicostetcrn[m]

27. Acyl-CoA:L-carnitine O-acyltransferase II (eicosatetranoyl CoA)
   CoA + Eicosatetranoyl carnitine → L-Carnitine + eicosatetranoyl coenzyme A  (mitochondria)
   Genes: cpt-2
   Note: GENE_LIST: cpt-2
Equation: [m] : coa + eicostetcrn = crn + eicostetcoa

28. Acyl-CoA:L-carnitine O-acyltransferase I (fatty acyl [C20:4]-CoA)
   L-Carnitine + C20:4-CoA → CoA + C20:4 carnitine  (cytosol)
   Genes: cpt-1 or cpt-3 or cpt-4 or cpt-5 or cpt-6
   Note: GENE_LIST: cpt-5; cpt-4; cpt-6; cpt-1; cpt-3
Equation: [c] : crn + arachdcoa = coa + arachdcrn

29. Carnitine-acylcarnitine translocase (arachdcrn)
   C20:4 carnitine [cytosol] → C20:4 carnitine [mitochondria]
   Genes: dif-1 or slc-25A29
   Note: GENE_LIST: C54G10.4; dif-1
Equation: arachdcrn[c] = arachdcrn[m]

30. Acyl-CoA:L-carnitine O-acyltransferase II (fatty acyl [C20:4]-CoA)
   CoA + C20:4 carnitine → L-Carnitine + C20:4-CoA  (mitochondria)
   Genes: cpt-2
   Note: GENE_LIST: cpt-2
Equation: [m] : coa + arachdcrn = crn + arachdcoa

31. Acyl-CoA:L-carnitine O-acyltransferase I (Tetradecanoyl-CoA )
   L-Carnitine + Tetradecanoyl-CoA (n-C14:0CoA) → CoA + tetradecanoyl carnitine  (cytosol)
   Genes: cpt-1 or cpt-3 or cpt-4 or cpt-5 or cpt-6
   Note: GENE_LIST: cpt-5; cpt-4; cpt-6; cpt-1; cpt-3
Equation: [c] : crn + tdcoa = coa + ttdcrn

32. Carnitine-acylcarnitine translocase (translocating ttdcrn)
   tetradecanoyl carnitine [cytosol] → tetradecanoyl carnitine [mitochondria]
   Genes: dif-1 or slc-25A29
   Note: GENE_LIST: C54G10.4; dif-1
Equation: ttdcrn[c] = ttdcrn[m]

33. Acyl-CoA:L-carnitine O-acyltransferase II (Tetradecanoyl-CoA )
   CoA + tetradecanoyl carnitine → Tetradecanoyl-CoA (n-C14:0CoA) + L-Carnitine  (mitochondria)
   Genes: cpt-2
   Note: GENE_LIST: cpt-2
Equation: [m] : coa + ttdcrn = crn + tdcoa

34. Acyl-CoA:L-carnitine O-acyltransferase I (Stearoyl-CoA )
   L-Carnitine + Stearoyl-CoA (n-C18:0CoA) → CoA + Stearoylcarnitine  (cytosol)
   Genes: cpt-1 or cpt-3 or cpt-4 or cpt-5 or cpt-6
   Note: GENE_LIST: cpt-5; cpt-4; cpt-6; cpt-1; cpt-3
Equation: [c] : crn + stcoa = coa + stcrn

35. Carnitine-acylcarnitine translocase (stcrn)
   Stearoylcarnitine [cytosol] → Stearoylcarnitine [mitochondria]
   Genes: dif-1 or slc-25A29
   Note: GENE_LIST: C54G10.4; dif-1
Equation: stcrn[c] = stcrn[m]

36. Acyl-CoA:L-carnitine O-acyltransferase II (Stearoyl-CoA )
   CoA + Stearoylcarnitine → L-Carnitine + Stearoyl-CoA (n-C18:0CoA)  (mitochondria)
   Genes: cpt-2
   Note: GENE_LIST: cpt-2
Equation: [m] : coa + stcrn = crn + stcoa

37. Acyl-CoA:L-carnitine O-acyltransferase I (Palmitoleyl-CoA)
   L-Carnitine + Palmitoleyl-coA → CoA + Palmitoleyl carnitine  (cytosol)
   Genes: cpt-1 or cpt-3 or cpt-4 or cpt-5 or cpt-6
   Note: GENE_LIST: cpt-5; cpt-4; cpt-6; cpt-1; cpt-3
Equation: [c] : crn + fa16p1n7coa = coa + fa16p1n7crn

38. Carnitine-acylcarnitine translocase (translocating fa16p1n7crn)
   Palmitoleyl carnitine [cytosol] → Palmitoleyl carnitine [mitochondria]
   Genes: dif-1 or slc-25A29
   Note: GENE_LIST: C54G10.4; dif-1
Equation: fa16p1n7crn[c] = fa16p1n7crn[m]

39. Acyl-CoA:L-carnitine O-acyltransferase II (Palmitoleyl-CoA)
   CoA + Palmitoleyl carnitine → L-Carnitine + Palmitoleyl-coA  (mitochondria)
   Genes: cpt-2
   Note: GENE_LIST: cpt-2
Equation: [m] : coa + fa16p1n7crn = crn + fa16p1n7coa

40. Acyl-CoA:L-carnitine O-acyltransferase I (cis-3,4-methylenedecanoyl-CoA)
   L-Carnitine + cis-3,4-methylenedecanoyl coa → CoA + cis-3,4-methylenedecanoyl coa  (cytosol)
   Genes: cpt-1 or cpt-3 or cpt-4 or cpt-5 or cpt-6
   Note: GENE_LIST: cpt-5; cpt-4; cpt-6; cpt-1; cpt-3
Equation: [c] : crn + fa11c3coa = coa + fa11c3crn

41. Carnitine-acylcarnitine translocase (translocating fa11c3crn)
   cis-3,4-methylenedecanoyl coa [cytosol] → cis-3,4-methylenedecanoyl coa [mitochondria]
   Genes: dif-1 or slc-25A29
   Note: GENE_LIST: C54G10.4; dif-1
Equation: fa11c3crn[c] = fa11c3crn[m]

42. Acyl-CoA:L-carnitine O-acyltransferase II (cis-3,4-methylenedecanoyl-CoA)
   CoA + cis-3,4-methylenedecanoyl coa → L-Carnitine + cis-3,4-methylenedecanoyl coa  (mitochondria)
   Genes: cpt-2
   Note: GENE_LIST: cpt-2
Equation: [m] : coa + fa11c3crn = crn + fa11c3coa

43. Acyl-CoA:L-carnitine O-acyltransferase I (cis-9,10-methylenehexadecanoyl-CoA)
   L-Carnitine + cis-9,10-methylenehexadecanoyl coa → CoA + cis-9,10-methylenehexadecanoyl carnitine  (cytosol)
   Genes: cpt-1 or cpt-3 or cpt-4 or cpt-5 or cpt-6
   Note: GENE_LIST: cpt-5; cpt-4; cpt-6; cpt-1; cpt-3
Equation: [c] : crn + fa17c9coa = coa + fa17c9crn

44. Carnitine-acylcarnitine translocase (translocating fa17c9crn)
   cis-9,10-methylenehexadecanoyl carnitine [cytosol] → cis-9,10-methylenehexadecanoyl carnitine [mitochondria]
   Genes: dif-1 or slc-25A29
   Note: GENE_LIST: C54G10.4; dif-1
Equation: fa17c9crn[c] = fa17c9crn[m]

45. Acyl-CoA:L-carnitine O-acyltransferase II (cis-9,10-methylenehexadecanoyl-CoA)
   CoA + cis-9,10-methylenehexadecanoyl carnitine → L-Carnitine + cis-9,10-methylenehexadecanoyl coa  (mitochondria)
   Genes: cpt-2
   Note: GENE_LIST: cpt-2
Equation: [m] : coa + fa17c9crn = crn + fa17c9coa

46. Acyl-CoA:L-carnitine O-acyltransferase I (cis-11,12-methyleneoctadecanoyl-CoA)
   L-Carnitine + cis-11,12-methyleneoctadecanoyl coa → CoA + cis-11,12-methyleneoctadecanoyl carnitine  (cytosol)
   Genes: cpt-1 or cpt-3 or cpt-4 or cpt-5 or cpt-6
   Note: GENE_LIST: cpt-5; cpt-4; cpt-6; cpt-1; cpt-3
Equation: [c] : crn + fa19c11coa = coa + fa19c11crn

47. Carnitine-acylcarnitine translocase (translocating fa19c11crn)
   cis-11,12-methyleneoctadecanoyl carnitine [cytosol] → cis-11,12-methyleneoctadecanoyl carnitine [mitochondria]
   Genes: dif-1 or slc-25A29
   Note: GENE_LIST: C54G10.4; dif-1
Equation: fa19c11crn[c] = fa19c11crn[m]

48. Acyl-CoA:L-carnitine O-acyltransferase II (cis-11,12-methyleneoctadecanoyl-CoA)
   CoA + cis-11,12-methyleneoctadecanoyl carnitine → L-Carnitine + cis-11,12-methyleneoctadecanoyl coa  (mitochondria)
   Genes: cpt-2
   Note: GENE_LIST: cpt-2
Equation: [m] : coa + fa19c11crn = crn + fa19c11coa

49. Acyl-CoA:L-carnitine O-acyltransferase I (Fatty acyl [C15:iso] CoA)
   L-Carnitine + Fatty acyl (C15:iso) coa → CoA + Fatty acyl (C15:iso) carnitine  (cytosol)
   Genes: cpt-1 or cpt-3 or cpt-4 or cpt-5 or cpt-6
   Note: GENE_LIST: cpt-5; cpt-4; cpt-6; cpt-1; cpt-3
Equation: [c] : crn + fa15p0isocoa = coa + fa15p0isocrn

50. Carnitine-acylcarnitine translocase (translocating fa15p0isocrn)
   Fatty acyl (C15:iso) carnitine [cytosol] → Fatty acyl (C15:iso) carnitine [mitochondria]
   Genes: dif-1 or slc-25A29
   Note: GENE_LIST: C54G10.4; dif-1
Equation: fa15p0isocrn[c] = fa15p0isocrn[m]

51. Acyl-CoA:L-carnitine O-acyltransferase II (Fatty acyl [C15:iso] CoA)
   CoA + Fatty acyl (C15:iso) carnitine → L-Carnitine + Fatty acyl (C15:iso) coa  (mitochondria)
   Genes: cpt-2
   Note: GENE_LIST: cpt-2
Equation: [m] : coa + fa15p0isocrn = crn + fa15p0isocoa

52. Acyl-CoA:L-carnitine O-acyltransferase I (Fatty acyl [C17:iso] CoA)
   L-Carnitine + Fatty acyl (C17:iso) coa → CoA + Fatty acyl (C17:iso) carnitine  (cytosol)
   Genes: cpt-1 or cpt-3 or cpt-4 or cpt-5 or cpt-6
   Note: GENE_LIST: cpt-5; cpt-4; cpt-6; cpt-1; cpt-3
Equation: [c] : crn + fa17p0isocoa = coa + fa17p0isocrn

53. Carnitine-acylcarnitine translocase (translocating fa17p0isocrn)
   Fatty acyl (C17:iso) carnitine [cytosol] → Fatty acyl (C17:iso) carnitine [mitochondria]
   Genes: dif-1 or slc-25A29
   Note: GENE_LIST: C54G10.4; dif-1
Equation: fa17p0isocrn[c] = fa17p0isocrn[m]

54. Acyl-CoA:L-carnitine O-acyltransferase II (Fatty acyl [C17:iso] CoA)
   CoA + Fatty acyl (C17:iso) carnitine → L-Carnitine + Fatty acyl (C17:iso) coa  (mitochondria)
   Genes: cpt-2
   Note: GENE_LIST: cpt-2
Equation: [m] : coa + fa17p0isocrn = crn + fa17p0isocoa

55. Acyl-CoA:L-carnitine O-acyltransferase I (Fatty acyl [C9:iso] CoA)
   L-Carnitine + Fatty acyl (C9:iso) coa → CoA + Fatty acyl (C9:iso) carnitine  (cytosol)
   Genes: cpt-1 or cpt-3 or cpt-4 or cpt-5 or cpt-6
   Note: GENE_LIST: cpt-5; cpt-4; cpt-6; cpt-1; cpt-3
Equation: [c] : crn + fa9p0isocoa = coa + fa9p0isocrn

56. Carnitine-acylcarnitine translocase (translocating fa9p0isocrn)
   Fatty acyl (C9:iso) carnitine [cytosol] → Fatty acyl (C9:iso) carnitine [mitochondria]
   Genes: dif-1 or slc-25A29
   Note: GENE_LIST: C54G10.4; dif-1
Equation: fa9p0isocrn[c] = fa9p0isocrn[m]

57. Acyl-CoA:L-carnitine O-acyltransferase II (Fatty acyl [C9:iso] CoA)
   CoA + Fatty acyl (C9:iso) carnitine → L-Carnitine + Fatty acyl (C9:iso) coa  (mitochondria)
   Genes: cpt-2
   Note: GENE_LIST: cpt-2
Equation: [m] : coa + fa9p0isocrn = crn + fa9p0isocoa

58. Acetyl-CoA:carnitine O-acetyltransferase I
   Acetyl-CoA + L-Carnitine → CoA + O-Acetylcarnitine  (cytosol)
   Genes: B0395.3
   Note: GENE_LIST: B0395.3
Equation: [c] : accoa + crn = acrn + coa

59. Acetyl-CoA:carnitine O-acetyltransferase II
   CoA + O-Acetylcarnitine → Acetyl-CoA + L-Carnitine  (mitochondria)
   Genes: cpt-2
   Note: GENE_LIST: cpt-2
Equation: [m] : acrn + coa = accoa + crn

60. Carnitine-acylcarnitine translocase (translocating pmtcrn)
   L-Palmitoylcarnitine [cytosol] → L-Palmitoylcarnitine [mitochondria]
   Genes: dif-1 or slc-25A29
   Note: GENE_LIST: C54G10.4; dif-1
Equation: pmtcrn[c] = pmtcrn[m]

61. Carnitine-acylcarnitine translocase
   Propionyl-carnitine [cytosol] → Propionyl-carnitine [mitochondria]
   Genes: dif-1 or slc-25A29
   Note: GENE_LIST: C54G10.4; dif-1
Equation: pcrn[c] = pcrn[m]

Genes: cpt-1, cpt-3, cpt-4, cpt-5, cpt-6, cpt-2, F41E7.6, T20B3.1, B0395.3, dif-1, slc-25A29

Subsystem: Carnitine shuttle